# Solute transport > carrier-mediated transport > ZIP family > metal cation transporter (IAR)

Organism: Setaria viridis
Source: MapMan bin assignment (PLAZA 5.0)

Genes assigned to this bin (1):
- LOC117861080 (IAA-alanine resistance protein 1)

Identifier: 24.2.11.3
Parent bin: Solute transport > carrier-mediated transport > ZIP family
